2508867.3 (emmamglass/ProbioticsAndWomensHealth): genome-scale metabolic model of Prevotella brunnea
File 2508867.3.sbml in the GitHub repository emmamglass/ProbioticsAndWomensHealth.

The model has 836 reactions, 899 metabolites and 546 genes. Metabolites by compartment: cytosol 848, extracellular 51.
The model file names no subsystems; reactions are grouped by the subsystem or pathway that their identifiers have in BiGG, VMH, KEGG or MetaCyc, so a group may be only a fragment of its pathway.

Subsystems (reactions, genes):
- Reactions with no subsystem: 82, 74
- Purine metabolism: 66, 63
- Pyrimidine metabolism: 56, 50
- Exchange and demand reactions: 52, 0
- Transport: 47, 0
- Fatty acid biosynthesis: 42, 9
- Glycolysis / Gluconeogenesis: 21, 25
- Ubiquinone and other terpenoid-quinone biosynthesis: 19, 11
- Glycine, serine and threonine metabolism: 18, 22
- Porphyrin and chlorophyll metabolism: 18, 18
- Cysteine and methionine metabolism: 17, 21
- Folate biosynthesis: 15, 16
- Amino sugar and nucleotide sugar metabolism: 15, 21
- Nicotinate and nicotinamide metabolism: 15, 19
- One carbon pool by folate: 15, 9
- Lipopolysaccharide biosynthesis: 13, 13
- Phenylalanine, tyrosine and tryptophan biosynthesis: 12, 11
- Arginine and proline metabolism: 12, 14
- Glycerophospholipid metabolism: 12, 10
- Terpenoid backbone biosynthesis: 11, 9
- Pentose phosphate pathway: 11, 10
- Riboflavin metabolism: 10, 7
- Galactose metabolism: 10, 6
- Fructose and mannose metabolism: 9, 17
- Drug metabolism - other enzymes: 9, 9
- Valine, leucine and isoleucine degradation: 9, 4
- Lysine biosynthesis: 9, 10
- Pantothenate and CoA biosynthesis: 9, 7
- Starch and sucrose metabolism: 8, 11
- Thiamine metabolism: 8, 13
- Alanine, aspartate and glutamate metabolism: 7, 12
- Fatty Acid Degradation: 6, 3
- Selenocompound metabolism: 6, 14
- Pyruvate metabolism: 6, 8
- Peptidoglycan biosynthesis: 6, 8
- Methane metabolism: 6, 7
- Streptomycin biosynthesis: 6, 8
- Citrate cycle (TCA cycle): 5, 12
- Chlorocyclohexane and chlorobenzene degradation: 5, 1
- Glyoxylate and dicarboxylate metabolism: 5, 11
- Histidine metabolism: 4, 4
- Biotin metabolism: 4, 3
- Toluene degradation: 4, 2
- Nitrogen metabolism: 4, 8
- fatty acid beta-oxidation II (peroxisome): 3, 2
- Vitamin B6 metabolism: 3, 3
- beta-Alanine metabolism: 3, 3
- Nitrotoluene degradation: 3, 1
- Glutathione metabolism: 3, 3
- D-Glutamine and D-glutamate metabolism: 3, 3
- Sulfur metabolism: 3, 2
- Phenylalanine metabolism: 3, 5
- C5-Branched dibasic acid metabolism: 3, 5
- Drug metabolism - cytochrome P450: 3, 1
- Glycerolipid metabolism: 3, 4
- Propanoate metabolism: 3, 3
- Tryptophan metabolism: 3, 3
- Monoterpenoid biosynthesis: 3, 1
- D-Alanine metabolism: 2, 3
- Butirosin and neomycin biosynthesis: 2, 1
- Arachidonic acid metabolism: 2, 1
- Aminobenzoate degradation: 2, 3
- Fluorobenzoate degradation: 2, 1
- Carbon fixation in photosynthetic organisms: 2, 2
- Chloroalkane and chloroalkene degradation: 2, 3
- Naphthalene degradation: 2, 1
- Tyrosine metabolism: 2, 2
- Inositol phosphate metabolism: 2, 2
- Butanoate metabolism: 2, 2
- dTDP-3-acetamido-alpha-D-fucose biosynthesis: 2, 2
- Taurine and hypotaurine metabolism: 2, 2
- Limonene and pinene degradation: 2, 2
- Caprolactam degradation: 2, 2
- capsaicin biosynthesis: 2, 0
- archaetidylserine and archaetidylethanolamine biosynthesis: 2, 0
- Kdo transfer to lipid IVA III (Chlamydia): 1, 1
- N-Glycan biosynthesis: 1, 3
- Glycosphingolipid biosynthesis - ganglio series: 1, 1
- superpathway of seleno-compound metabolism: 1, 1
- Phosphonate and phosphinate metabolism: 1, 2
- Pentose and glucuronate interconversions: 1, 1
- Fatty acid elongation: 1, 1
- cyanate degradation: 1, 1
- pyruvate fermentation to acetate and lactate I: 1, 1
- superpathway of cytosolic glycolysis (plants), pyruvate dehydrogenase and TCA cycle: 1, 1
- Metabolism of xenobiotics by cytochrome P450: 1, 1
- Retinol metabolism: 1, 1
- enterobacterial common antigen biosynthesis: 1, 3
- Phenylpropanoid biosynthesis: 1, 1
- Biosynthesis of ansamycins: 1, 1
- superpathway of (Kdo)2-lipid A biosynthesis: 1, 1
- Styrene degradation: 1, 2
- molybdenum cofactor biosynthesis: 1, 2
- lactose degradation II: 1, 1
- Sphingolipid metabolism: 1, 1
- Ether lipid metabolism: 1, 1
- Biosynthesis of unsaturated fatty acids: 1, 1
- Lipoic acid metabolism: 1, 1
- glycerol degradation V: 1, 1
- Valine, leucine and isoleucine biosynthesis: 1, 0
- nitrogen fixation II (flavodoxin): 1, 0
- Lysine degradation: 1, 0
- nitrite-dependent anaerobic methane oxidation: 1, 0
- sucrose degradation II (sucrose synthase): 1, 0
- Carbon fixation pathways in prokaryotes: 1, 0
- adenine salvage: 1, 0
- L-valine degradation II: 1, 0
- iron reduction and absorption: 1, 0
- L-arginine degradation V (arginine deiminase pathway): 1, 0
- superpathway of fatty acid biosynthesis initiation (E. coli): 1, 0
- assimilatory sulfate reduction II: 1, 0

Biomass reaction Biomass Reaction: 0.4 Protein biosynthesis + 0.15 RNA transcription + 0.05 DNA replication + 0.05 Lipid + 0.2 Cofactor Pool + 20 H2O + 20 ATP => Biomass + 20 ADP + 20 Phosphate